Heme degradation

Organism: Sus scrofa
Source: Reactome R-SSC-189483; GO: heme catabolic process (GO:0042167)

Inferred computationally, by protein orthology, from the curated human pathway; names of forms and residue numbers follow that pathway's proteins.

PMID: 12909459

Part of: Porphyrin metabolism

Steps, following the curated links (steps without a link are placed after those that make their inputs):

Step 1. HMOX1 dimer, HMOX2 cleave heme
3 O2 + ferroheme + 3 NADPH -> 3 H2O + BV + 3 NADP+ + Fe2+ + CO
Compartment: cytosol
Enzyme or catalyst: HMOX1 dimer, HMOX2 [endoplasmic reticulum membrane], heme oxygenase (decyclizing) activity (EC 1.14.14.18)
Where:
  ferroheme = ferroheme b(2-)
  BV = biliverdin(2-)
  CO = carbon monoxide
  HMOX1 dimer, HMOX2 = any of HMOX1 dimer, HMOX2
  HMOX1 dimer = complex of 2 HMOX1
PMID: 9380736, 19556236
Follows, from another pathway: heme b(in) = heme b(out) (in Heme biosynthesis)
Leads to: step 2

Step 2. BLVRA:Zn2+, BLVRB reduce BV to BIL
BV + NADPH -> BIL + NADP+
Compartment: cytosol
Enzyme or catalyst: BLVRA:Zn2+,BLVRB, biliverdin reductase [NAD(P)H] activity (EC 1.3.1.24)
Where:
  BIL = bilirubin(2-)
  BLVRA:Zn2+,BLVRB = any of BLVRB, BLVRA:Zn2+
  BLVRA:Zn2+ = complex of BLVRA, Zn2+
PMID: 25726384, 22823425, 10620517
Leads to: step 3

Step 3. ABCC1 transports BIL from cytosol to extracellular region (blood)
BIL [cytosol] -> BIL [extracellular region]
Enzyme or catalyst: ABCC1 [plasma membrane], ABC-type transporter activity
PMID: 15245331, 11023036
Leads to: step 4

Step 4. BIL binds ALB
BIL + ALB -> BIL:ALB
Compartment: extracellular region
Enzyme or catalyst: ALB, molecular carrier activity
Where:
  BIL:ALB = complex of BIL, ALB
PMID: 11397817, 1157293
Leads to: step 5
Leads on, in another pathway, to: BIL:ALB scavenges O2.- (in Cytoprotection by HMOX1)

Step 5. BIL:ALB dissociates
BIL:ALB -> BIL + ALB
Compartment: extracellular region
PMID: 11134001
Leads to: step 7, step 6, step 8

Step 6. SLCO1B3 transports BIL from extracellular region (blood) to cytosol (hepatocyte)
BIL [extracellular region] -> BIL [cytosol]
Enzyme or catalyst: SLCO1B2(1-702) [plasma membrane], secondary active transmembrane transporter activity
PMID: 22232210
Leads to: step 9

Step 7. SLCO2B1-3 transports BIL from extracellular region (blood) to cytosol (hepatocyte)
BIL [extracellular region] -> BIL [cytosol]
Enzyme or catalyst: SLCO2B1(23-709) [plasma membrane], secondary active transmembrane transporter activity
PMID: 11159893, 23531488
Leads to: step 9

Step 8. SLCO1B1 transports BIL from extracellular region (blood) to cytosol (hepatocyte)
BIL [extracellular region] -> BIL [cytosol]
Enzyme or catalyst: SLCO1B2(1-691) [plasma membrane], secondary active transmembrane transporter activity
PMID: 10644574, 11134001
Leads to: step 9

Step 9. BIL binds GSTA1, FABP1
GSTA1(2-222) + BIL -> BIL:GSTA1, FABP1
Compartment: cytosol
Enzyme or catalyst: GSTA1(2-222), molecular carrier activity
Where:
  BIL:GSTA1, FABP1 = complex of GSTA1(2-222), BIL
PMID: 7372607, 23024981, 4980931
Leads to: step 10

Step 10. BIL dissociates from GSTA1, FABP1
BIL:GSTA1, FABP1 -> GSTA1(2-222) + BIL
Compartment: cytosol
PMID: 7372607, 4980931

Step 11. ABCG2 tetramer transports BMG,BDG from cytosol to extracellular region
BMG,BDG [cytosol] + H2O [cytosol] + ATP [cytosol] -> BMG,BDG [extracellular region] + ADP [cytosol] + Pi [cytosol]
Enzyme or catalyst: ABCG2 tetramer [plasma membrane], bilirubin transmembrane transporter activity
Where:
  BMG,BDG = any of BMG, BDG
  BMG = mono(glucosyluronic acid)bilirubin
  BDG = bis(beta-glucosyluronate)bilirubin
  ABCG2 tetramer = complex of 4 Homologues of HC-ABCG2
  Homologues of HC-ABCG2 = any of ABCG2A {L-cystine (cross-link) at 603}, HC-ABCG2 (ABCG2A)
  HC-ABCG2 (ABCG2A): with L-cystine (cross-link) at 603
PMID: 15001581

Step 12. ABCC2 transports BMG,BDG from cytosol to extracellular region
BMG,BDG [cytosol] + H2O [cytosol] + ATP [cytosol] -> BMG,BDG [extracellular region] + ADP [cytosol] + Pi [cytosol]
Enzyme or catalyst: ABCC2 [plasma membrane], bilirubin transmembrane transporter activity
PMID: 10421658

Genes (11): ABCC1, ABCC2, ABCG2A, ALB, BLVRA, BLVRB, GSTA1, HMOX1, HMOX2, SLCO1B2, SLCO2B1